Coenzymes and prosthetic groups in Aquimixticola soesokkakensis CECT 8620
Subsystem of EMBL GEMs Aquimixticola soesokkakensis CECT 8620, a genome-scale metabolic model of Aquimixticola soesokkakensis CECT 8620. It holds 4 reactions and 3 genes.
The model file names no subsystems; reactions are grouped by the subsystem or pathway that their identifiers have in BiGG, VMH, KEGG or MetaCyc, so a group may be only a fragment of its pathway.

1. 4 amino 5 hydroxymethyl 2 methylpyrimidine synthetase
   5-amino-1-(5-phospho-D-ribosyl)imidazole + H2O => 4-Amino-5-hydroxymethyl-2-methylpyrimidine + Glycolaldehyde + 0.5 O2 + Phosphate  (cytosol)
   Genes: WP_085837744.1

2. Uroporphyrinogen methyltransferase, EC 2.1.1.107
   2 S-Adenosyl-L-methionine + Uroporphyrinogen III => 2 S-Adenosyl-L-homocysteine + 2 H+ + Dihydrosirohydrochlorin  (cytosol)
   Genes: WP_085836357.1

3. Sirohydrochlorin dehydrogenase  NAD, EC 1.3.1.76
   NAD+ + Dihydrosirohydrochlorin => H+ + NADH + Sirohydrochlorin  (cytosol)

4. Sirohydrochlorin ferrochetalase, EC 4.99.1.4
   Fe2+ + Sirohydrochlorin => 2 H+ + Siroheme  (cytosol)
   Genes: WP_085835357.1